FoF1-type ATP synthase in Austwickia chelonae LK16-18

Genome GCF_003391095.1 (Actinomycetota); 8 of 12 orthologous groups present.

- AtpA, FoF1-type ATP synthase, alpha subunit (COG0056; EC 7.1.2.2): DX923_RS03740 (WP_116116135.1, 542 aa)
- AtpD, FoF1-type ATP synthase, beta subunit (COG0055; EC 7.1.2.2): DX923_RS03750 (WP_116112793.1, 486 aa)
- AtpG, FoF1-type ATP synthase, gamma subunit (COG0224; EC 7.1.2.2): DX923_RS03745 (WP_116112792.1, 299 aa)
- AtpH, FoF1-type ATP synthase, delta subunit (COG0712; EC 7.1.2.2): DX923_RS03735 (WP_116112790.1, 272 aa)
- AtpC, FoF1-type ATP synthase, epsilon subunit (COG0355; EC 7.1.2.2): DX923_RS03810 (WP_116112815.1, 88 aa)
- AtpB, FoF1-type ATP synthase, membrane subunit a (COG0356; EC 7.1.2.2): DX923_RS03720 (WP_116112786.1, 269 aa)
- AtpF, FoF1-type ATP synthase, membrane subunit b or b' (COG0711; EC 7.1.2.2): DX923_RS03730 (WP_116112788.1, 207 aa), DX923_RS16980 (WP_162873008.1, 934 aa)
- AtpE, FoF1-type ATP synthase, membrane subunit c/Archaeal/vacuolar-type H+-ATPase, subunit K (COG0636; EC 7.1.2.2): DX923_RS03725 (WP_006501465.1, 69 aa)
Not found in this genome: AtpI (COG3312), AtpZ (COG5336), Atp1 (COG5756), AtpR (COG5757)
